A KEGG organism pathway
Organism: Candidatus Bandiella euplotis (Prokaryotes > Bacteria > Alphaproteobacteria > Bandiella)
Derived from the reference map by orthology, which does not show that the pathway is active here.
Only part of this genome's gene assignments is listed here.

[Genes]
  Bandiella_01168: DNA-directed RNA polymerase subunit alpha [K03040; EC 2.7.7.6]
  Bandiella_00112: DNA-directed RNA polymerase subunit beta [K03043; EC 2.7.7.6]
  Bandiella_00113: DNA-directed RNA polymerase subunit beta' [K03046; EC 2.7.7.6]
  Bandiella_01033: DNA-directed RNA polymerase subunit omega [K03060; EC 2.7.7.6]

This pathway is RNA polymerase - Candidatus Bandiella euplotis.
KEGG pathway bwf03020
Class: Genetic Information Processing > Transcription
